# Protein translocation > nucleus > nucleocytoplasmic transport > nuclear pore complex (NPC) > linker subcomplex

Organism: Arabidopsis thaliana
Source: MapMan bin assignment (Mercator4 X4, Ensembl Plants 39)

Protein translocation > nucleus > nucleocytoplasmic transport > nuclear pore complex (NPC) > linker subcomplex > NUP93 scaffold nucleoporin (1):
AT3G57350

Protein translocation > nucleus > nucleocytoplasmic transport > nuclear pore complex (NPC) > linker subcomplex > NUP88 scaffold nucleoporin (1):
MOS7

Identifier: 23.5.1.1.3
Parent bin: Protein translocation > nucleus > nucleocytoplasmic transport > nuclear pore complex (NPC)
Child terms with annotated genes: Protein translocation > nucleus > nucleocytoplasmic transport > nuclear pore complex (NPC) > linker subcomplex > NUP93 scaffold nucleoporin (1); Protein translocation > nucleus > nucleocytoplasmic transport > nuclear pore complex (NPC) > linker subcomplex > NUP88 scaffold nucleoporin (1)
